Fructose and mannose metabolism in Chamaesiphon minutus PCC 6605
Subsystem of EMBL GEMs Chamaesiphon minutus PCC 6605, a genome-scale metabolic model of Chamaesiphon minutus PCC 6605. It holds 3 reactions and 5 genes.
The model file names no subsystems; reactions are grouped by the subsystem or pathway that their identifiers have in BiGG, VMH, KEGG or MetaCyc, so a group may be only a fragment of its pathway.

1. D Fructose 1 phosphate D glyceraldehyde 3 phosphate lyase, EC 4.1.2.13
   D-Fructose 1-phosphate <=> Dihydroxyacetone phosphate + D-Glyceraldehyde  (cytosol)
   Genes: WP_015159961.1

2. Mannose 1 phosphate guanylyltransferase, EC 2.7.7.13
   GTP + H+ + D-Mannose 1-phosphate => GDP-D-mannose + Diphosphate  (cytosol)
   Genes: WP_015162635.1 or WP_041549940.1

3. D sorbitol dehydrogenase  D fructose producing, EC 1.1.1.15
   NAD+ + D-Sorbitol => D-Fructose + H+ + NADH  (cytosol)
   Genes: WP_015158156.1 or WP_015162686.1